L-tryptophan degradation via kynurenine pathway in Arthrobacter bussei

Class: Amino-acid degradation. Proteins placed by automatic annotation (unreviewed entries).

Sub-pathway: L-kynurenine from L-tryptophan
Step 1 of 2: tryptophan 2,3-dioxygenase (EC 1.13.11.11). Genes: kynA (FNH21_05710, A0A7X1NP11)
  L-tryptophan + O2 = N-formyl-L-kynurenine [RHEA:24536]
